Degradation of beta-catenin by the destruction complex

Organism: Canis familiaris
Source: Reactome R-CFA-195253

Inferred computationally, by protein orthology, from the curated human pathway; names of forms and residue numbers follow that pathway's proteins.

Evidence (PubMed): 17143292

Part of: Signaling by WNT
Contains the pathways:
- Repression of WNT target genes
- Beta-catenin phosphorylation cascade

Steps, following the curated links (steps without a link are placed after those that make their inputs):

Reaction 1: Phosphorylation of APC component of the destruction complex
Inputs: ATP + p-S33,S37,T41,S45-beta-catenin:p-AXIN:GSK3:CK1alpha:ub-APC:PP2A:AMER1 complex
Outputs: p-S33,S37,T41,S45 CTNNB1:p-AXIN:CK1alpha:GSK3B:phospho-ub-APC (20 aa repeat region):PP2A:AMER1 complex + ADP
Location: cytosol
Catalysed by: p-S33,S37,T41,S45-beta-catenin:p-AXIN:GSK3:CK1alpha:ub-APC:PP2A:AMER1 complex, protein serine/threonine kinase activity (active unit: CK1alpha (GSK3)) (EC 2.7.11.-)
Where:
  p-S33,S37,T41,S45-beta-catenin:p-AXIN:GSK3:CK1alpha:ub-APC:PP2A:AMER1 complex = complex of p-AXIN:GSK3:CK1alpha:ub-APC:PP2A:AMER1 complex, phospho-CTNNB1 {O-phospho-L-serine at 45, O-phospho-L-threonine at 41, O-phospho-L-serine at 37, O-phospho-L-serine at 33}
  p-AXIN:GSK3:CK1alpha:ub-APC:PP2A:AMER1 complex = complex of PP2A, GSK3B, CSNK1A1, phospho-AXIN1 {O-phospho-L-threonine at 481, O-phospho-L-serine at 486, O-phospho-L-serine at 493}, K63polyUb-APC, AMER1
  PP2A = complex of PP2A-catalytic subunit C, PP2A regulatory subunit B56, PP2A-subunit A
  PP2A-catalytic subunit C = any of PPP2CA, PPP2CB
  PP2A regulatory subunit B56 = any of PPP2R5A, PPP2R5B, PPP2R5D, PPP2R5C, PPP2R5E
  PP2A-subunit A = any of PPP2R1A, PPP2R1B
  K63polyUb-APC: with ubiquitinylated lysine
  p-S33,S37,T41,S45 CTNNB1:p-AXIN:CK1alpha:GSK3B:phospho-ub-APC (20 aa repeat region):PP2A:AMER1 complex = complex of PP2A, GSK3B, CSNK1A1, phospho-CTNNB1 {O-phospho-L-serine at 45, O-phospho-L-threonine at 41, O-phospho-L-serine at 37, O-phospho-L-serine at 33}, phospho-AXIN1 {O-phospho-L-threonine at 481, O-phospho-L-serine at 486, O-phospho-L-serine at 493}, p-ub-APC, AMER1
  p-ub-APC: with phosphorylated residue, ubiquitinylated lysine
Evidence (PubMed): 16753179, 17143292, 11707392, 12628243, 15327769
Follows, from another pathway: Phosphorylation of phospho-(Ser45,Thr41,Ser37) at Ser33 by GSK-3 (in Beta-catenin phosphorylation cascade)
Leads to: step 2

Reaction 2: Dissociation of beta-catenin from Axin and association of beta catenin with phospho-(20 aa) APC in the detruction complex
Inputs: p-S33,S37,T41,S45 CTNNB1:p-AXIN:CK1alpha:GSK3B:phospho-ub-APC (20 aa repeat region):PP2A:AMER1 complex
Outputs: p-S33,S37,T41,S45 CTNNB1:p-AXIN:CK1alpha:GSK3B:phospho-ub-APC (20 aa repeat region):PP2A:AMER1 complex
Location: cytosol
Evidence (PubMed): 15327768, 16753179, 15327769
Leads to: step 3

Reaction 3: Association of beta-catenin with the RBX1:SCF(beta-TrCP1) ubiquitin ligase complex
Inputs: BTRC:CUL1:RBX1:SKP1 + p-S33,S37,T41,S45 CTNNB1:p-AXIN:CK1alpha:GSK3B:phospho-ub-APC (20 aa repeat region):PP2A:AMER1 complex
Outputs: RBX1:SKP1:CUL1:beta-TrCP1:phosphorylated beta-catenin complex
Location: cytosol
Where:
  BTRC:CUL1:RBX1:SKP1 = complex of CUL1, A0A8I3P1G9, RBX1, Ghost homologue of BTRC
  RBX1:SKP1:CUL1:beta-TrCP1:phosphorylated beta-catenin complex = complex of BTRC:CUL1:RBX1:SKP1, p-S33,S37,T41,S45 CTNNB1:p-AXIN:CK1alpha:GSK3B:phospho-ub-APC (20 aa repeat region):PP2A:AMER1 complex
Evidence (PubMed): 10023660, 9990852
Leads to: step 4

Reaction 4: Multi-ubiquitination of phospho-beta-catenin by RBX1:SCF(beta-TrCP1)
Inputs: 4 ubiquitin + RBX1:SKP1:CUL1:beta-TrCP1:phosphorylated beta-catenin complex
Outputs: ubiquitinated phospho-beta-catenin:RBX1:SCF(beta-TrCP1) complex
Location: cytosol
Where:
  ubiquitin = any of RPS27A(1-76) homologue A0A8I3NUE4, UBA52(1-76) homologue A0A8I3PFZ3, RPS27A(1-76), UBA52(1-76)
  ubiquitinated phospho-beta-catenin:RBX1:SCF(beta-TrCP1) complex = complex of 4 ubiquitin, RBX1:SKP1:CUL1:beta-TrCP1:phosphorylated beta-catenin complex
Evidence (PubMed): 12820959
Leads to: step 5

Reaction 5: Degradation of ubiquitinated beta catenin by the proteasome
Inputs: ubiquitinated phospho-beta-catenin:RBX1:SCF(beta-TrCP1) complex
Outputs: p-AXIN:CK1alpha:GSK3B:phospho-APC (20 aa repeat region):PP2A:AMER1 complex + BTRC:CUL1:RBX1:SKP1 + 4 ubiquitin
Location: cytosol
Catalysed by: 26S proteasome, endopeptidase activity
Where:
  p-AXIN:CK1alpha:GSK3B:phospho-APC (20 aa repeat region):PP2A:AMER1 complex = complex of PP2A, GSK3B, CSNK1A1, phospho-AXIN1 {O-phospho-L-threonine at 481, O-phospho-L-serine at 486, O-phospho-L-serine at 493}, p-ub-APC, AMER1
  26S proteasome = complex of 19S regulatory particle, 20S core particle
  19S regulatory particle = complex of 19S RP lid, 19S RP base
  19S RP lid = complex of 19S RP lid particle 2, PSMD8
  19S RP lid particle 2 = complex of 19S RP Lid Module 1, 19S RP lid particle 3
  19S RP Lid Module 1 = complex of PSMD7:PSMD12:PSMD13:PSMD14, PSMD11
  PSMD7:PSMD12:PSMD13:PSMD14 = complex of Ghost homologue of PSMD14, PSMD7, PSMD13, PSMD12
  19S RP lid particle 3 = complex of PSMD6, Ghost homologue of SEM1, PSMD3
  19S RP base = complex of PSMC2:PSMC1:PSMD2, PSMC4:PSMC5, PSMD1, ADRM1, PSMC3:PSMC6
  PSMC2:PSMC1:PSMD2 = complex of PSMD2, PSMC2:PSMC1
  PSMC2:PSMC1 = complex of PSMC2, Homologues of PSMC1
  Homologues of PSMC1 = any of PSMC1, A0A8I3P6M7
  PSMC4:PSMC5 = complex of PSMC5, PSMC4
  PSMC3:PSMC6 = complex of PSMC6, PSMC3
  20S core particle = complex of 2 20S CP inner ring, 2 20S CP outer ring
  20S CP inner ring = complex of PSMB7(44-277), PSMB1(29-241), PSMB3, PSMB6(35-239), Ghost homologue of PSMB4, PSMB5(60-263), PSMB2
  20S CP outer ring = complex of PSMA5, PSMA2, PSMA1, Homologues of PSMA6, PSMA7, PSMA4, PSMA3
  Homologues of PSMA6 = any of PSMA6 (LOC100686569), A0A8I3PJW0
Evidence (PubMed): 17183061

Reaction 6: Assembly of the destruction complex
Inputs: PP2A + GSK3B + CSNK1A1 + K63polyUb-APC + AMER1 + AXIN1
Outputs: AXIN:GSK3:CK1alpha:ub-APC:PP2A:AMER1 complex
Location: cytosol
Where:
  AXIN:GSK3:CK1alpha:ub-APC:PP2A:AMER1 complex = complex of PP2A, GSK3B, CSNK1A1, K63polyUb-APC, AMER1, AXIN1
Evidence (PubMed): 10092233, 17510365, 17143292, 12554650
Leads to: step 7

Reaction 7: AXIN is phosphorylated in the destruction complex
Inputs: 3 ATP + AXIN:GSK3:CK1alpha:ub-APC:PP2A:AMER1 complex
Outputs: p-AXIN:GSK3:CK1alpha:ub-APC:PP2A:AMER1 complex + 3 ADP
Location: cytosol
Catalysed by: AXIN:GSK3:CK1alpha:ub-APC:PP2A:AMER1 complex, protein serine/threonine kinase activity (EC 2.7.11.-)
Evidence (PubMed): 10421629, 17318175, 10581160, 22101459, 10196136, 23579495, 9482734, 23256519
Leads to: step 8

Reaction 8: Association of beta-catenin with the destruction complex
Inputs: p-AXIN:GSK3:CK1alpha:ub-APC:PP2A:AMER1 complex + CTNNB1
Outputs: CTNNB1:p-AXIN:GSK3:CK1alpha:ub-APC:PP2A:AMER1 complex
Location: cytosol
Where:
  CTNNB1:p-AXIN:GSK3:CK1alpha:ub-APC:PP2A:AMER1 complex = complex of p-AXIN:GSK3:CK1alpha:ub-APC:PP2A:AMER1 complex, CTNNB1
Evidence (PubMed): 15327768, 16753179, 11707392, 15327769
Leads on, in another pathway, to: Phosphorylation of beta-catenin at Ser45 by CK1 alpha (in Beta-catenin phosphorylation cascade)

Reaction 9: ZRANB1 binds APC
Inputs: ZRANB1 + K63polyUb-APC
Outputs: ZRANB1:K63polyUb-APC
Location: cytosol
Where:
  ZRANB1:K63polyUb-APC = complex of ZRANB1, K63polyUb-APC
Evidence (PubMed): 18281465

Genes (sub-pathways included) (66): A0A8I3NUE4, A0A8I3P1G9, A0A8I3P6M7, A0A8I3PFZ3, A0A8I3PJW0, A0A8I3SBN4, ADRM1, AMER1, APC, AXIN1, CSNK1A1, CTBP1, CTBP2, CTNNB1, CUL1, FRAT1, GSK3B, LEF1, LOC100686569, PPP2CA, PPP2CB, PPP2R1A, PPP2R1B, PPP2R5A, PPP2R5B, PPP2R5C, PPP2R5D, PPP2R5E, PSMA1, PSMA2, PSMA3, PSMA4, PSMA5, PSMA7, PSMB1, PSMB2, PSMB3, PSMB5, PSMB6, PSMB7, PSMC1, PSMC2, PSMC3, PSMC4, PSMC5, PSMC6, PSMD1, PSMD11, PSMD12, PSMD13, PSMD2, PSMD3, PSMD6, PSMD7, PSMD8, RBX1, RPS27A, TCF7, TCF7L1, TCF7L2, TLE1, TLE2, TLE3, TLE4, UBA52, ZRANB1